FMN biosynthesis in Dysgonomonas gadei ATCC BAA-286

Class: Cofactor biosynthesis. Proteins placed by automatic annotation (unreviewed entries).

Sub-pathway: FMN from riboflavin (ATP route)
Step 1 of 1: riboflavin kinase (EC 2.7.1.26); FAD synthase (EC 2.7.7.2). Genes: HMPREF9455_01096 (F5IW46)
  riboflavin + ATP = FMN + ADP + H(+) [RHEA:14357]
  FMN + ATP + H(+) = FAD + diphosphate [RHEA:17237]
